Spermidine biosynthesis in Achromobacter animicus

Class: Amine and polyamine biosynthesis. Proteins placed by automatic annotation (unreviewed entries).

Sub-pathway: spermidine from putrescine
Step 1 of 1: spermidine synthase (EC 2.5.1.16). Genes: speE_1 (LMG26690_02793, A0A6S7A3G0)
  S-adenosyl 3-(methylsulfanyl)propylamine + putrescine = S-methyl-5'-thioadenosine + spermidine + H(+) [RHEA:12721]
